Ttk
Organism: Mus musculus (translated from human by orthology)
Evidence: text mining, prediction, high-throughput screens or automatic expansion of pathway diagrams; not curated as such by hand
Identifier: P35761
Protein name: Dual specificity protein kinase TTK

Text-mined or predicted regulation:
- Aurkb (Aurora kinase B) acts on Ttk [REACH; PMID 34033659]
- Cetn3 (Centrin-3) acts on Ttk [REACH; PMID 26354417]
- Plk4 (Serine/threonine-protein kinase PLK4) acts on Ttk [REACH; PMID 34736484]
- Tp53 (Cellular tumor antigen p53) represses transcription of Ttk [GEREDB; PMID 17981789]
- Transcription factors without a cited paper, each regulates transcription of Ttk: Ctcf, Ets1, Fos, Hnf4a, Sox2, Tfap2c [PAZAR, DoRothEA confidence D]
- Phosphorylation at Ser711 by Ttk [REACH; PMID 34736484]; Plk4 [REACH; PMID 34736484]
- Phosphorylation at Ser820 by Cdk1 [REACH, RLIMS-P; PMID 27631493]